Hydrogen Sulfide Biosynthesis I (SMP0362943)

Organism: Brachyspira pilosicoli B2904
Category: Metabolite Pathway / Metabolic
Propagated by homology from SMP0002078

Description:
Many bacteria can produce hydrogen sulfide, which can be used as defense system against antibiotics and oxidative stress. This pathway is one of the hydrogen sulfide biosynthesis pathways (totally two). L-Cysteine is transported by L-cysteine ABC transporter and convert to 3-mercaptopyruvic acid by facilitation of aspartate aminotransferase. 3-Mercaptopyruvic acid is later catalyzed to form pyruvic acid and hydrogen sulfide by 3-mercaptopyruvate sulfurtransferase.

Compounds and other labels in the diagram:
3-Mercaptopyruvic acid; ABC Transporter; Adenosine diphosphate; Adenosine triphosphate; Amino acid; Hydrogen Ion; Hydrogen sulfide; L-Cysteine; L-Glutamic acid; Oxoglutaric acid; Phosphate; Protein; Pyruvic acid; Water